Pathway: Galactose metabolism - Corynebacterium riegelii
KEGG pathway crie00052
Organism: Corynebacterium riegelii (Prokaryotes > Bacteria > Actinomycetota > Corynebacterium)
Projected from a reference pathway through KEGG orthologs, so not all of it need apply to this organism.
Only part of this genome's gene assignments is listed here.
Class: Metabolism > Carbohydrate metabolism

[UDP-Galf biosynthesis, UDP-Glc => UDP-Galf (module M01004, complete in this genome)]
Step 1: UDP-glucose <=> UDP-alpha-D-galactose (R00291, EC 5.1.3.2). Catalysed by UDP-glucose 4-epimerase: AK829_02595, AK829_08630.
Step 2: UDP-alpha-D-galactose <=> UDP-alpha-D-galactofuranose (R00505, EC 5.4.99.9). Catalysed by UDP-galactopyranose mutase: AK829_10735.

[Further reactions]
- alpha-D-Galactose => alpha-D-Galactose 1-phosphate. ATP + alpha-D-Galactose <=> ADP + alpha-D-Galactose 1-phosphate (R01092, EC 2.7.1.6). Catalysed by galactokinase: AK829_01165.
- D-Tagatose 6-phosphate <=> D-Tagatose 1,6-bisphosphate. D-Tagatose 6-phosphate + ATP <=> D-Tagatose 1,6-bisphosphate + ADP (R03236, EC 2.7.1.11). Catalysed by ATP-dependent phosphofructokinase / diphosphate-dependent phosphofructokinase: AK829_04395.
- alpha-D-Glucose <=> alpha-D-Glucose 6-phosphate. ATP + alpha-D-Glucose <=> ADP + alpha-D-Glucose 6-phosphate (R01786, EC 2.7.1.2). Catalysed by glucokinase: AK829_01465.
- Sucrose => D-Glucose + D-Fructose. Sucrose + H2O <=> D-Fructose + D-Glucose (R00801, EC 3.2.1.26). Catalysed by beta-fructofuranosidase: AK829_04995.
- Raffinose => Melibiose. Raffinose + H2O <=> Melibiose + D-Fructose (R02410, EC 3.2.1.26). Catalysed by beta-fructofuranosidase: AK829_04995.
- Stachyose => D-Gal alpha 1->6D-Gal alpha 1->6D-Glucose. Stachyose + H2O <=> D-Gal alpha 1->6D-Gal alpha 1->6D-Glucose + D-Fructose (R03635, EC 3.2.1.26). Catalysed by beta-fructofuranosidase: AK829_04995.
- D-Glucose 1-phosphate <=> UDP-glucose. UTP + D-Glucose 1-phosphate <=> Diphosphate + UDP-glucose (R00289, EC 2.7.7.9). Catalysed by UTP--glucose-1-phosphate uridylyltransferase: AK829_05940.
- D-Glucose 1-phosphate <=> alpha-D-Glucose 6-phosphate (R00959, EC 5.4.2.2). Catalysed by phosphoglucomutase: AK829_00030.

[Modules complete in this genome]
- UDP-Galf biosynthesis, UDP-Glc => UDP-Galf (M01004)
